# Lysine degradation - Yersinia hibernica CFS1934
KEGG pathway yhi00310
Organism: Yersinia hibernica CFS1934 (Prokaryotes > Bacteria > Enterobacteria > Yersinia)
Genes are placed on KEGG's reference pathway by orthology. The organism may not use every step.
Class: Metabolism > Amino acid metabolism

## Reactions
- 5-Oxopentanoate <=> Glutarate. 5-Oxopentanoate + NAD+ + H2O <=> Glutarate + NADH + H+ (R02401, EC 1.2.1.20). Catalysed by succinate-semialdehyde dehydrogenase / glutarate-semialdehyde dehydrogenase: D5F51_20120.
- Crotonoyl-CoA => (S)-3-Hydroxybutanoyl-CoA. (S)-3-Hydroxybutanoyl-CoA <=> Crotonoyl-CoA + H2O (R03026, EC 4.2.1.17). Catalysed by 3-hydroxyacyl-CoA dehydrogenase / enoyl-CoA hydratase / 3-hydroxybutyryl-CoA epimerase: fadJ (D5F51_04895); 3-hydroxyacyl-CoA dehydrogenase / enoyl-CoA hydratase / 3-hydroxybutyryl-CoA epimerase / enoyl-CoA isomerase: fadB (D5F51_01425).
- (S)-3-Hydroxybutanoyl-CoA <=> Acetoacetyl-CoA. (S)-3-Hydroxybutanoyl-CoA + NAD+ <=> Acetoacetyl-CoA + NADH + H+ (R01975, EC 1.1.1.35). Catalysed by 3-hydroxyacyl-CoA dehydrogenase / enoyl-CoA hydratase / 3-hydroxybutyryl-CoA epimerase: fadJ; 3-hydroxyacyl-CoA dehydrogenase / enoyl-CoA hydratase / 3-hydroxybutyryl-CoA epimerase / enoyl-CoA isomerase: fadB.
- L-Lysine <=> D-Lysine (R00460, EC 5.1.1.10). Catalysed by amino-acid racemase: D5F51_04955.
- 2-Oxoadipate => (R)-2-Hydroxyglutarate. 2-Oxoadipate + Oxygen <=> (R)-2-Hydroxyglutarate + CO2 (R13011, EC 1.13.11.93). Catalysed by 2-oxoadipate dioxygenase/decarboxylase: D5F51_06070.
- (R)-2-Hydroxyglutarate <=> 2-Oxoglutarate (R13036, EC 1.1.-.-). Catalysed by (R)-2-hydroxyglutarate dehydrogenase: D5F51_07955.
- [Dihydrolipoyllysine-residue succinyltransferase] S-glutaryldihydrolipoyllysine => Glutaryl-CoA. Glutaryl-CoA + Enzyme N6-(dihydrolipoyl)lysine <=> CoA + [Dihydrolipoyllysine-residue succinyltransferase] S-glutaryldihydrolipoyllysine (R02571, EC 2.3.1.61). Catalysed by 2-oxoglutarate dehydrogenase E2 component (dihydrolipoamide succinyltransferase): odhB (D5F51_12690).
- Enzyme N6-(dihydrolipoyl)lysine => Enzyme N6-(lipoyl)lysine. Enzyme N6-(dihydrolipoyl)lysine + NAD+ <=> Enzyme N6-(lipoyl)lysine + NADH + H+ (R07618, EC 1.8.1.4). Catalysed by dihydrolipoyl dehydrogenase: D5F51_00665, lpdA (D5F51_04370).
